# Cell cycle organisation > germline development > embryogenesis

Organism: Medicago truncatula
Source: MapMan bin assignment (PLAZA 5.0)

Cell cycle organisation > germline development > embryogenesis > regulatory factor (GEX1) (6):
Medtr2g063920 Medtr4g009310 Medtr6g091980 Medtr2g063823 Medtr2g093230 Medtr2g063863

Cell cycle organisation > germline development > embryogenesis > regulatory factor (GEX3) (1):
Medtr6g016985

Cell cycle organisation > germline development > embryogenesis > E3 ubiquitin protein ligase (RHF) (3):
- Medtr2g087820
- Medtr7g106770
- Medtr2g022680

Identifier: 13.7.4
Parent bin: Cell cycle organisation > germline development
Child terms with annotated genes: Cell cycle organisation > germline development > embryogenesis > regulatory factor (GEX1) (6); Cell cycle organisation > germline development > embryogenesis > regulatory factor (GEX3) (1); Cell cycle organisation > germline development > embryogenesis > E3 ubiquitin protein ligase (RHF) (3)
